Archaella in Petroclostridium X23

Genome GCF_030013905.1 (Clostridia); 2 of 14 orthologous groups present.

- AbfR1, Transcriptional regulator of archaellar biosynthesis/biofilm formation AfbR (COG3355): QKW49_RS13570 (WP_282863176.1, 404 aa)
- ArlK, Pre-archaellin peptidase ArlK/FlaK/PibD, includes N-terminal A24 peptidase domain (COG6082): QKW49_RS03160 (WP_282866138.1, 138 aa), QKW49_RS19300 (WP_282864270.1, 221 aa)
Not found in this genome: ArlA (COG1681), ArlJ (COG1955), ArlH (COG2874), ArlD (COG3351), ArlC (COG3352), ArlF (COG3353), ArlG (COG3354), ArnR (COG4742), ArlX (COG6090), CheF (COG2469), EarA (COG3373), TbsP (COG6084)
